Organism: Loigolactobacillus rennini DSM 20253. Proteins placed by automatic annotation (unreviewed entries).

Sub-pathway: IMP from hypoxanthine
Step 1 of 1: hypoxanthine phosphoribosyltransferase (EC 2.4.2.8). Genes: FC24_GL002019 (A0A0R2DD16)
  GMP + diphosphate = guanine + 5-phospho-alpha-D-ribose 1-diphosphate [RHEA:25424]
  IMP + diphosphate = hypoxanthine + 5-phospho-alpha-D-ribose 1-diphosphate [RHEA:17973]

Pathway: IMP biosynthesis via salvage pathway (purine metabolism) in Loigolactobacillus rennini DSM 20253.
